Organism: Paraflavitalea soli 5GH32-13, genome GCF_003555545.1 (Bacteroidota); 5 of 6 orthologous groups of one pathway present.

- GdhA, Glutamate dehydrogenase (COG0334; EC 1.4.1.2;EC 1.4.1.4): D3H65_RS16440 (WP_119051350.1, 469 aa)
- GltB1, Glutamate synthase domain 1 (COG0067; EC 1.4.1.13): D3H65_RS29075 (WP_119053665.1, 1505 aa)
- GltB2, Glutamate synthase domain 2 (COG0069; EC 1.4.1.13): D3H65_RS29075 (WP_119053665.1, 1505 aa)
- GltB3, Glutamate synthase domain 3 (COG0070; EC 1.4.1.13): D3H65_RS29075 (WP_119053665.1, 1505 aa)
- GltD, NADPH-dependent glutamate synthase small chain (COG0493; EC 1.4.1.13): D3H65_RS29080 (WP_119053666.1, 501 aa)
Not found in this genome: GlnA (COG0174)

Pathway or system: Glutamine biosynthesis.
